Pathway: translation termination pathway
Species: Mus musculus
Database: Rat Genome Database Pathway Ontology annotations
Description: Translation termination occurs when a stop codon is read, followed by splitting of the ribosomal subunits and their recycling. Ribosome recycling also happens in the case of aberrantly stalled ribosomes due to features of the mRNA, absence of a stop codon or its premature presence. In these cases mRNA surveillance mechanisms trigger appropriate mRNA decay pathways.
Identifier: PW:0000582
Parent terms: part of translation pathway
Evidence codes: ISO sequence orthology

Genes annotated directly (5):
- Etf1 (eukaryotic translation termination factor 1): ISO PMID:22751155
- Gspt1 (G1 to S phase transition 1): ISO PMID:22751155
- Pelo (pelota mRNA surveillance and ribosome rescue factor): ISO PMID:23031510
- Hbs1l (Hbs1-like (S. cerevisiae)): ISO PMID:23031510
- Abce1 (ATP-binding cassette, sub-family E member 1): ISO PMID:23031510; ISO PMID:23091275
